Organism: Planococcus donghaensis. Proteins placed by automatic annotation (unreviewed entries).

Sub-pathway: CTP from cytidine
Step 1 of 3: uridine/cytidine kinase (EC 2.7.1.48). Genes: udk (BCM40_09260, A0A1C7EIT6)
  uridine + ATP = UMP + ADP + H(+) [RHEA:16825]
  cytidine + ATP = CMP + ADP + H(+) [RHEA:24674]

Pathway: CTP biosynthesis via salvage pathway (pyrimidine metabolism) in Planococcus donghaensis.
